Acetyl-CoA biosynthesis in Spirosoma endophyticum

Class: Metabolic intermediate biosynthesis. Proteins placed by automatic annotation (unreviewed entries).

Sub-pathway: acetyl-CoA from acetate
Step 1 of 2: acetate kinase (EC 2.7.2.1). Genes: ackA (SAMN05216167_101910, A0A1I1ICR6)
  acetate + ATP = acetyl phosphate + ADP [RHEA:11352]
Step 2 of 2: phosphate acetyltransferase (EC 2.3.1.8). Genes: SAMN05216167_101909 (A0A1I1ICL4)
  acetyl-CoA + phosphate = acetyl phosphate + CoA [RHEA:19521]
